DNA replication in Salipiger bermudensis HTCC2601

Class: Genetic information processing. Proteins placed by automatic annotation (unreviewed entries).

Member: ribonucleoside-diphosphate reductase (EC 1.17.4.1). Genes: R2601_18633 (Q0FKF5), R2601_18628 (Q0FKF6)
  a 2'-deoxyribonucleoside 5'-diphosphate + [thioredoxin]-disulfide + H2O = a ribonucleoside 5'-diphosphate + [thioredoxin]-dithiol [RHEA:23252]
